A KEGG organism pathway
Organism: Papilio machaon (common yellow swallowtail) (Eukaryotes > Animals > Insects > Lepidoptera)
Genes are placed on KEGG's reference pathway by orthology. The organism may not use every step.

Genes:
- 106719793: Niemann-Pick C1 protein-like [K12385]
- Npc1a (106720897): Niemann-Pick C1 protein-like [K12385]
- 106708737: fasciclin-2-like [K06491]
- Fas2 (106708859): fasciclin-2-like isoform X1 [K06491]

The pathway described above: Virion - Ebolavirus, Lyssavirus and Morbillivirus - Papilio machaon (common yellow swallowtail)
KEGG pathway pmac03265
Class: Genetic Information Processing > Information processing in viruses
